# Histidine metabolism - Candidatus Moanibacter tarae
KEGG pathway mtar00340
Organism: Candidatus Moanibacter tarae (Prokaryotes > Bacteria > Verrucomicrobiota > Moanibacter)
Genes are placed on KEGG's reference pathway by orthology. The organism may not use every step.
Class: Metabolism > Amino acid metabolism

Histidine biosynthesis, PRPP => histidine (module M00026, partly present):
(1) 5-Phospho-alpha-D-ribose 1-diphosphate <=> 1-(5-Phospho-D-ribosyl)-ATP. 1-(5-Phospho-D-ribosyl)-ATP + Diphosphate <=> ATP + 5-Phospho-alpha-D-ribose 1-diphosphate (R01071, EC 2.4.2.17). Catalysed by ATP phosphoribosyltransferase: hisG (DF168_02078).
(2) 1-(5-Phospho-D-ribosyl)-ATP => Phosphoribosyl-AMP. Reaction R04035. No gene is listed for this step.
(3) Phosphoribosyl-AMP => 5-(5-Phospho-D-ribosylaminoformimino)-1-(5-phosphoribosyl)-imidazole-4-carboxamide. Phosphoribosyl-AMP + H2O <=> 5-(5-Phospho-D-ribosylaminoformimino)-1-(5-phosphoribosyl)-imidazole-4-carboxamide (R04037, EC 3.5.4.19). Catalysed by phosphoribosyl-AMP cyclohydrolase: hisI (DF168_01036).
(4) 5-(5-Phospho-D-ribosylaminoformimino)-1-(5-phosphoribosyl)-imidazole-4-carboxamide <=> N-(5'-Phospho-D-1'-ribulosylformimino)-5-amino-1-(5''-phospho-D-ribosyl)-4-imidazolecarboxamide (R04640, EC 5.3.1.16). Catalysed by phosphoribosylformimino-5-aminoimidazole carboxamide ribotide isomerase: hisA (DF168_01912).
(5) N-(5'-Phospho-D-1'-ribulosylformimino)-5-amino-1-(5''-phospho-D-ribosyl)-4-imidazolecarboxamide => D-erythro-1-(Imidazol-4-yl)glycerol 3-phosphate. N-(5'-Phospho-D-1'-ribulosylformimino)-5-amino-1-(5''-phospho-D-ribosyl)-4-imidazolecarboxamide + L-Glutamine <=> D-erythro-1-(Imidazol-4-yl)glycerol 3-phosphate + 1-(5'-Phosphoribosyl)-5-amino-4-imidazolecarboxamide + L-Glutamate (R04558, EC 4.3.2.10). Catalysed by imidazole glycerol-phosphate synthase subunit HisF: hisF (DF168_02114); imidazole glycerol-phosphate synthase subunit HisH: hisH (DF168_02113).
(6) D-erythro-1-(Imidazol-4-yl)glycerol 3-phosphate => 3-(Imidazol-4-yl)-2-oxopropyl phosphate. D-erythro-1-(Imidazol-4-yl)glycerol 3-phosphate <=> 3-(Imidazol-4-yl)-2-oxopropyl phosphate + H2O (R03457, EC 4.2.1.19). Catalysed by imidazoleglycerol-phosphate dehydratase: hisB (DF168_00577).
(7) 3-(Imidazol-4-yl)-2-oxopropyl phosphate <=> L-Histidinol phosphate. L-Histidinol phosphate + 2-Oxoglutarate <=> 3-(Imidazol-4-yl)-2-oxopropyl phosphate + L-Glutamate (R03243, EC 2.6.1.9). Catalysed by histidinol-phosphate aminotransferase: hisC_1 (DF168_00576), hisC_2 (DF168_01121).
(8) L-Histidinol phosphate => L-Histidinol. L-Histidinol phosphate + H2O <=> L-Histidinol + Orthophosphate (R03013, EC 3.1.3.15). Catalysed by histidinol-phosphatase: hisN (DF168_00584).
(9) L-Histidinol => L-Histidinal. L-Histidinol + NAD+ <=> L-Histidinal + NADH + H+ (R03012, EC 1.1.1.23). Catalysed by histidinol dehydrogenase: hisD (DF168_00575).
(10) L-Histidinal => L-Histidine. L-Histidinal + H2O + NAD+ <=> L-Histidine + NADH + H+ (R01163, EC 1.1.1.23). Catalysed by histidinol dehydrogenase: hisD.
